A KEGG organism pathway
Organism: Crateriforma conspicua (Prokaryotes > Bacteria > Planctomycetota > Crateriforma)
Genes are placed on KEGG's reference pathway by orthology. The organism may not use every step.

Reactions:
- Benzoyl phosphate => Benzoate. Benzoyl phosphate + H2O <=> Benzoate + Orthophosphate (R01421, EC 3.6.1.7). Catalysed by acylphosphatase: yccX (Mal65_19100).
- 4-Hydroxy-3-methoxy-benzaldehyde => Vanillate. 4-Hydroxy-3-methoxy-benzaldehyde + NAD+ + H2O <=> Vanillate + NADH + H+ (R05699, EC 1.2.1.67). Catalysed by vanillin dehydrogenase: yfmT (Mal65_05390).
- Vanillate => 3,4-Dihydroxybenzoate. Vanillate + Cob(I)alamin <=> 3,4-Dihydroxybenzoate + Methylcobalamin (R07668, EC 2.1.1.382). Catalysed by methoxylated aromatic compound---corrinoid protein Co-methyltransferase: Mal65_31530.
- Phenol => 4-Hydroxybenzoate. 4-Hydroxybenzoate <=> Phenol + CO2 (R01238, EC 4.1.1.61). Catalysed by flavin prenyltransferase: Mal65_42770.

The pathway described above: Aminobenzoate degradation - Crateriforma conspicua
KEGG pathway ccop00627
Class: Metabolism > Xenobiotics biodegradation and metabolism
